Taurine and hypotaurine metabolism - Christiangramia fulva
KEGG pathway grs00430
Organism: Christiangramia fulva (Prokaryotes > Bacteria > Bacteroidota > Christiangramia)
Derived from the reference map by orthology, which does not show that the pathway is active here.
Class: Metabolism > Metabolism of other amino acids

Phosphate acetyltransferase-acetate kinase pathway, acetyl-CoA => acetate (module M00579, complete in this genome):
Step 1: Acetyl-CoA <=> Acetyl phosphate. Acetyl-CoA + Orthophosphate <=> CoA + Acetyl phosphate (R00230, EC 2.3.1.8). Catalysed by phosphate acetyltransferase: C7S20_03605.
Step 2: Acetyl phosphate <=> Acetate. ATP + Acetate <=> ADP + Acetyl phosphate (R00315, EC 2.7.2.1). Catalysed by acetate kinase: C7S20_03610.

Further reactions:
- Taurine => 5-L-Glutamyl-taurine. (5-L-Glutamyl)-peptide + Taurine <=> Peptide + 5-L-Glutamyl-taurine (R01687, EC 2.3.2.2). Catalysed by gamma-glutamyltranspeptidase / glutathione hydrolase: ggt (C7S20_00990).
- L-Alanine <=> Pyruvate. L-Alanine + NAD+ + H2O <=> Pyruvate + Ammonia + NADH + H+ (R00396, EC 1.4.1.1). Catalysed by alanine dehydrogenase: C7S20_13435, ald (C7S20_07115).

Modules complete in this genome:
- Phosphate acetyltransferase-acetate kinase pathway, acetyl-CoA => acetate (M00579)
